# Secondary metabolism > terpenoids > carotenoid biosynthesis > xanthophylls > zeaxanthin epoxidase (ZEP)

Organism: Schrenkiella parvula
Source: MapMan bin assignment (PLAZA 5.0)

Genes assigned to this bin (1):
- Sp2g29640

Identifier: 9.1.6.2.3
Parent bin: Secondary metabolism > terpenoids > carotenoid biosynthesis > xanthophylls
